Pathway: Pyrimidine metabolism - Conexivisphaera calida
KEGG pathway ccai00240
Organism: Conexivisphaera calida (Prokaryotes > Archaea > Nitrososphaerota > Conexivisphaera)
Derived from the reference map by orthology, which does not show that the pathway is active here.
Class: Metabolism > Nucleotide metabolism

Pyrimidine ribonucleotide biosynthesis, UMP => UDP/UTP,CDP/CTP (module M00052, complete in this genome):
(1) UMP <=> UDP. ATP + UMP <=> ADP + UDP (R00158, EC 2.7.4.22). Catalysed by uridylate kinase: NAS2_0156.
(2) UDP <=> UTP. ATP + UDP <=> ADP + UTP (R00156, EC 2.7.4.6). Catalysed by nucleoside-diphosphate kinase: NAS2_0362.
(3) UTP => CTP. ATP + UTP + Ammonia <=> ADP + Orthophosphate + CTP (R00571, EC 6.3.4.2). Catalysed by CTP synthase: NAS2_0021. Alternatively: ATP + UTP + L-Glutamine + H2O <=> ADP + Orthophosphate + CTP + L-Glutamate (R00573, EC 6.3.4.2). Catalysed by CTP synthase: NAS2_0021.
(4) CTP <=> CDP. ATP + CDP <=> ADP + CTP (R00570, EC 2.7.4.6). Catalysed by nucleoside-diphosphate kinase: NAS2_0362.

De novo pyrimidine biosynthesis, glutamine (+ PRPP) => UMP (module M00051, partly present):
(1) L-Glutamine => Carbamoyl phosphate. 2 ATP + L-Glutamine + HCO3- + H2O <=> 2 ADP + Orthophosphate + L-Glutamate + Carbamoyl phosphate (R00575, EC 6.3.5.5). Catalysed by carbamoyl-phosphate synthase large subunit: NAS2_1509; carbamoyl-phosphate synthase small subunit: NAS2_1508.
(2) Carbamoyl phosphate => N-Carbamoyl-L-aspartate. Carbamoyl phosphate + L-Aspartate <=> Orthophosphate + N-Carbamoyl-L-aspartate (R01397, EC 2.1.3.2). Catalysed by aspartate carbamoyltransferase catalytic subunit: NAS2_1524.
(3) N-Carbamoyl-L-aspartate <=> (S)-Dihydroorotate. Reaction R01993. No gene is listed for this step.
(4) (S)-Dihydroorotate <=> Orotate. (S)-Dihydroorotate + Quinone <=> Orotate + Hydroquinone (R01868, EC 1.3.5.2). Catalysed by dihydroorotate dehydrogenase: NAS2_1135.
(5) Orotate + 5-Phospho-alpha-D-ribose 1-diphosphate <=> Orotidine 5'-phosphate. Orotidine 5'-phosphate + Diphosphate <=> Orotate + 5-Phospho-alpha-D-ribose 1-diphosphate (R01870, EC 2.4.2.10). Catalysed by orotate phosphoribosyltransferase: NAS2_1608, NAS2_1609.
(6) Orotidine 5'-phosphate => UMP. Orotidine 5'-phosphate <=> UMP + CO2 (R00965, EC 4.1.1.23). Catalysed by orotidine-5'-phosphate decarboxylase: NAS2_1610.

Pyrimidine deoxyribonucleotide biosynthesis, UDP => dTTP (module M00938, partly present):
(1) UDP => dUDP. dUDP + Thioredoxin disulfide + H2O <=> Thioredoxin + UDP (R02018, EC 1.17.4.1). Catalysed by ribonucleoside-diphosphate reductase alpha chain: NAS2_1473.
(2) dUDP <=> dUTP. ATP + dUDP <=> ADP + dUTP (R02331, EC 2.7.4.6). Catalysed by nucleoside-diphosphate kinase: NAS2_0362.
(3) dUTP => dUMP. Reaction R02100. No gene is listed for this step.
(4) dUMP => dTMP. 5,10-Methylenetetrahydrofolate + dUMP + NADPH + H+ <=> Tetrahydrofolate + dTMP + NADP+ (R06613, EC 2.1.1.148). Catalysed by thymidylate synthase (FAD): NAS2_1111.
(5) dTMP => dTDP. ATP + dTMP <=> ADP + dTDP (R02094, EC 2.7.4.9). Catalysed by dTMP kinase: NAS2_1613.
(6) dTDP <=> dTTP. ATP + dTDP <=> ADP + dTTP (R02093, EC 2.7.4.6). Catalysed by nucleoside-diphosphate kinase: NAS2_0362.

Deoxyribonucleotide biosynthesis, ADP/GDP/CDP/UDP => dATP/dGTP/dCTP/dUTP (module M00053, partly present):
(1) ADP => dADP. dADP + Thioredoxin disulfide + H2O <=> Thioredoxin + ADP (R02017, EC 1.17.4.1). Catalysed by ribonucleoside-diphosphate reductase alpha chain: NAS2_1473.
(2) dADP => dATP. ATP + dADP <=> ADP + dATP (R01137, EC 2.7.4.6). Catalysed by nucleoside-diphosphate kinase: NAS2_0362.
(3) New starting compound: GDP => dGDP. dGDP + Thioredoxin disulfide + H2O <=> GDP + Thioredoxin (R02019, EC 1.17.4.1). Catalysed by ribonucleoside-diphosphate reductase alpha chain: NAS2_1473.
(4) dGDP => dGTP. ATP + dGDP <=> ADP + dGTP (R01857, EC 2.7.4.6). Catalysed by nucleoside-diphosphate kinase: NAS2_0362.
(5) New starting compound: CDP => dCDP. dCDP + Thioredoxin disulfide + H2O <=> Thioredoxin + CDP (R02024, EC 1.17.4.1). Catalysed by ribonucleoside-diphosphate reductase alpha chain: NAS2_1473.
(6) dCDP <=> dCTP. ATP + dCDP <=> ADP + dCTP (R02326, EC 2.7.4.6). Catalysed by nucleoside-diphosphate kinase: NAS2_0362.
(7) New starting compound: UDP => dUDP. Reaction R02018 (NAS2_1473), as in step 1 of module M00938.
(8) dUDP <=> dUTP. Reaction R02331 (NAS2_0362), as in step 2 of module M00938.

Further reactions:
UMP => Uridine. UMP + H2O <=> Uridine + Orthophosphate (R00963, EC 3.1.3.5). Catalysed by 5'/3'-nucleotidase: NAS2_0414.
dUMP => dUDP. ATP + dUMP <=> ADP + dUDP (R02098, EC 2.7.4.9). Catalysed by dTMP kinase: NAS2_1613.
dUMP => Deoxyuridine. dUMP + H2O <=> Deoxyuridine + Orthophosphate (R02102, EC 3.1.3.5). Catalysed by 5'/3'-nucleotidase: NAS2_0414.
dTMP => Thymidine. dTMP + H2O <=> Thymidine + Orthophosphate (R01569, EC 3.1.3.5). Catalysed by 5'/3'-nucleotidase: NAS2_0414.
UTP => dUTP. UTP + Formate <=> dUTP + CO2 + H2O (R11635, EC 1.1.98.6). Catalysed by ribonucleoside-triphosphate reductase (formate): NAS2_0107.
CMP => Cytidine. CMP + H2O <=> Cytidine + Orthophosphate (R00511, EC 3.1.3.5). Catalysed by 5'/3'-nucleotidase: NAS2_0414.
CMP <=> CDP. ATP + CMP <=> ADP + CDP (R00512, EC 2.7.4.25). Catalysed by CMP/dCMP kinase: NAS2_0332.
dCMP => Deoxycytidine. dCMP + H2O <=> Deoxycytidine + Orthophosphate (R01664, EC 3.1.3.5). Catalysed by 5'/3'-nucleotidase: NAS2_0414.
dCMP <=> dCDP. ATP + dCMP <=> ADP + dCDP (R01665, EC 2.7.4.25). Catalysed by CMP/dCMP kinase: NAS2_0332.
2'-Deoxy-5-hydroxymethylcytidine-5'-diphosphate => 2'-Deoxy-5-hydroxymethylcytidine-5'-triphosphate. 2'-Deoxy-5-hydroxymethylcytidine-5'-diphosphate + ATP <=> 2'-Deoxy-5-hydroxymethylcytidine-5'-triphosphate + ADP (R00139, EC 2.7.4.6). Catalysed by nucleoside-diphosphate kinase: NAS2_0362.
dCTP => dUTP. dCTP + H2O <=> dUTP + Ammonia (R02325, EC 3.5.4.13). Catalysed by dCTP deaminase: NAS2_0430, NAS2_0554.
CTP => dCTP. CTP + Formate <=> dCTP + CO2 + H2O (R11636, EC 1.1.98.6). Catalysed by ribonucleoside-triphosphate reductase (formate): NAS2_0107.
P1,P4-Bis(5'-uridyl) tetraphosphate => UTP. P1,P4-Bis(5'-uridyl) tetraphosphate + H2O <=> UTP + UMP (R00969, EC 3.6.1.17). Catalysed by bis(5'-nucleosidyl)-tetraphosphatase: NAS2_1107, NAS2_1117.
3'-UMP => Uridine. 3'-UMP + H2O <=> Uridine + Orthophosphate (R01877, EC 3.1.3.6). Catalysed by 5'/3'-nucleotidase: NAS2_0414.
3'-CMP => Cytidine. 3'-CMP + H2O <=> Cytidine + Orthophosphate (R02370, EC 3.1.3.6). Catalysed by 5'/3'-nucleotidase: NAS2_0414.

Modules complete in this genome:
Pyrimidine ribonucleotide biosynthesis, UMP => UDP/UTP,CDP/CTP (M00052)
